Peroxisome - Oryza brachyantha (malo sina)
KEGG pathway obr04146
Organism: Oryza brachyantha (malo sina) (Eukaryotes > Plants > Monocots > Grass family)
Derived from the reference map by orthology, which does not show that the pathway is active here.
Class: Cellular Processes > Transport and catabolism

Interactions and regulation (reference wiring, genes placed by orthology)
* Key: -> activation, -| inhibition, => induced expression, =| repressed expression, --- binding, -+- dissociation, ..> indirect effect, -/- lost interaction, ... state change.
* 102705838 [PEX1] is linked to 102704510 [PEX6] (relation type not given)
* 102707371 [PEX7] is linked to 102702587 [PEX5] (relation type not given)
* 102702587 [PEX5] is linked to 102708003 [PEX14]/102704980 [PEX14] (relation type not given)
* 102701710 [PEX13] is linked to 102708003 [PEX14]/102704980 [PEX14] (relation type not given)

Genes
* 102714530: peroxisome biogenesis protein 16 [K13335]
* 102709676: peroxisome biogenesis protein 3-1-like isoform X1 [K13336]
* 102720953: peroxisome biogenesis protein 19-1-like [K13337]
* 102705838: peroxisome biogenesis protein 1 [K13338; EC 3.6.4.-]
* 102704510: peroxisome biogenesis protein 6 [K13339; EC 3.6.4.-]
* 102707371: peroxisome biogenesis protein 7 [K13341]
* 102702587: peroxisome biogenesis protein 5 isoform X1 [K13342]
* 102708003: peroxisomal membrane protein PEX14 isoform X1 [K13343]
* 102704980: peroxisomal membrane protein PEX14-like isoform X2 [K13343]
* 102701710: peroxisomal membrane protein 13 [K13344]
* 102717466: peroxisome biogenesis protein 12 isoform X1 [K13345]
* 102704435: peroxisome biogenesis factor 10 [K13346; EC 2.3.2.27]
* 102709385: stress-response A/B barrel domain-containing protein UP3-like [K13346; EC 2.3.2.27]
* 102718650: peroxisome biogenesis protein 2 [K06664; EC 2.3.2.27, 2.3.2.36]
* 102710471: peroxisomal membrane protein PMP22-like [K13347]
* 102709116: protein Mpv17 [K13347]
* 102704828: peroxisomal membrane protein PMP22 [K13347]
* 102715991: protein Mpv17-like [K13347]
* 102701323: protein Mpv17 [K13348]
* 102699993: protein Mpv17 [K13348]
* 102706546: uncharacterized protein LOC102706546 [K13348]
* 102711763: PXMP2/4 family protein 4-like [K13348]
* 102709450: peroxisomal nicotinamide adenine dinucleotide carrier-like [K13354]
* 102703764: peroxisomal nicotinamide adenine dinucleotide carrier [K13354]
* 102702407: peroxisomal nicotinamide adenine dinucleotide carrier-like [K13354]
* 102721129: 2-hydroxyacyl-CoA lyase [K12261; EC 4.1.2.63]
* 102710110: phytanoyl-CoA dioxygenase 1 [K00477; EC 1.14.11.18]
* 102699828: acyl-coenzyme A oxidase 4, peroxisomal-like [K00232; EC 1.3.3.6]
* 102722216: acyl-coenzyme A oxidase 4, peroxisomal-like [K00232; EC 1.3.3.6]
* 102718841: peroxisomal acyl-coenzyme A oxidase 1-like [K00232; EC 1.3.3.6]
* 102714382: acyl-coenzyme A oxidase 3, peroxisomal [K00232; EC 1.3.3.6]
* 102722433: acyl-coenzyme A oxidase 2, peroxisomal [K00232; EC 1.3.3.6]
* 102720408: 3-ketoacyl-CoA thiolase 2, peroxisomal [K07513; EC 2.3.1.16]
* 102707435: 3-ketoacyl-CoA thiolase 2, peroxisomal-like [K07513; EC 2.3.1.16]
* 102701258: peroxisomal 2,4-dienoyl-CoA reductase [(3E)-enoyl-CoA-producing] [K13237; EC 1.3.1.124]
* 102715171: delta(3,5)-Delta(2,4)-dienoyl-CoA isomerase, peroxisomal [K12663; EC 5.3.3.21]
* 102713423: ABC transporter D family member 1-like [K25819; EC 7.6.2.4]
* 102713078: ABC transporter D family member 1 [K25819; EC 7.6.2.4]
* 102713955: long chain acyl-CoA synthetase 4-like [K01897; EC 6.2.1.3]
* 102709410: long chain acyl-CoA synthetase 4-like [K01897; EC 6.2.1.3]
* 102705907: long chain acyl-CoA synthetase 1 [K01897; EC 6.2.1.3]
* 102709740: long chain acyl-CoA synthetase 8 [K01897; EC 6.2.1.3]
* 102710129: long chain acyl-CoA synthetase 4-like isoform X1 [K01897; EC 6.2.1.3]
* 102715072: long chain acyl-CoA synthetase 9, chloroplastic isoform X1 [K01897; EC 6.2.1.3]
* 102721703: probable acyl-activating enzyme 16, chloroplastic isoform X2 [K01897; EC 6.2.1.3]
* 102722820: long chain acyl-CoA synthetase 6, peroxisomal [K01897; EC 6.2.1.3]
* 102719908: long chain acyl-CoA synthetase 2 [K01897; EC 6.2.1.3]
* 102704190: long chain acyl-CoA synthetase 6, peroxisomal [K01897; EC 6.2.1.3]
* 102714020: nudix hydrolase 19, chloroplastic [K03426; EC 3.6.1.22]
* 102716247: malonyl-CoA decarboxylase, mitochondrial [K01578; EC 4.1.1.9]
* 102720392: fatty acyl-CoA reductase 1-like [K13356; EC 1.2.1.84]
* 102720783: fatty acyl-CoA reductase 2, chloroplastic-like [K13356; EC 1.2.1.84]
* 102704142: fatty acyl-CoA reductase 3-like [K13356; EC 1.2.1.84]
* 102704418: fatty acyl-CoA reductase 1-like [K13356; EC 1.2.1.84]
* 102713386: fatty acyl-CoA reductase 1-like [K13356; EC 1.2.1.84]
* 102719981: fatty acyl-CoA reductase 1-like [K13356; EC 1.2.1.84]
* 102706126: putative fatty acyl-CoA reductase 7 [K13356; EC 1.2.1.84]
* 102713108: putative fatty acyl-CoA reductase 7 [K13356; EC 1.2.1.84]
* 102713678: mevalonate kinase [K00869; EC 2.7.1.36]
* 102706217: serine--glyoxylate aminotransferase [K00830; EC 2.6.1.44, 2.6.1.45, 2.6.1.51]
* 102712027: cytosolic isocitrate dehydrogenase [NADP]-like [K00031; EC 1.1.1.42]
* 102715519: cytosolic isocitrate dehydrogenase [NADP]-like [K00031; EC 1.1.1.42]
* 102707215: isocitrate dehydrogenase [NADP] [K00031; EC 1.1.1.42]
* 102704611: isocitrate dehydrogenase [NADP]-like [K00031; EC 1.1.1.42]
* 102711292: probable sarcosine oxidase [K00306; EC 1.5.3.1, 1.5.3.7]
* 102701130: probable sarcosine oxidase isoform X1 [K00306; EC 1.5.3.1, 1.5.3.7]
* 121056006: probable sarcosine oxidase [K00306; EC 1.5.3.1, 1.5.3.7]
* 102705572: hydroxymethylglutaryl-CoA lyase, mitochondrial-like isoform X1 [K01640; EC 4.1.3.4]
* 102721217: hydroxymethylglutaryl-CoA lyase, mitochondrial [K01640; EC 4.1.3.4]
* 102714411: hydroxymethylglutaryl-CoA lyase, mitochondrial [K01640; EC 4.1.3.4]
* 102701990: peroxisomal (S)-2-hydroxy-acid oxidase GLO1 isoform X1 [K11517; EC 1.1.3.15]
* 102709381: peroxisomal (S)-2-hydroxy-acid oxidase GLO5 [K11517; EC 1.1.3.15]
* 102711546: peroxisomal (S)-2-hydroxy-acid oxidase GLO4 [K11517; EC 1.1.3.15]
* 102711148: peroxisomal (S)-2-hydroxy-acid oxidase GLO3 [K11517; EC 1.1.3.15]
* 102705782: catalase isozyme A [K03781; EC 1.11.1.6]
* 102706541: catalase isozyme C [K03781; EC 1.11.1.6]
* 102703875: catalase isozyme B [K03781; EC 1.11.1.6]
* 102722508: superoxide dismutase [Cu-Zn] 2 isoform X2 [K04565; EC 1.15.1.1]
* 102703103: superoxide dismutase [Cu-Zn] 2-like [K04565; EC 1.15.1.1]
* 102711681: superoxide dismutase [Cu-Zn] 1 [K04565; EC 1.15.1.1]
* 102700821: superoxide dismutase [Cu-Zn], chloroplastic [K04565; EC 1.15.1.1]
* 102711347: superoxide dismutase [Mn], mitochondrial [K04564; EC 1.15.1.1]
* 102721373: superoxide dismutase [Fe] 1, chloroplastic-like [K04564; EC 1.15.1.1]
* 102715121: superoxide dismutase [Fe] 2, chloroplastic [K04564; EC 1.15.1.1]
* 102707013: xanthine dehydrogenase [K00106; EC 1.17.1.4, 1.17.3.2]
* 102703239: tropinone reductase-like 3 [K11147; EC 1.1.-.-]
